Organism: Pelistega ratti. Proteins placed by automatic annotation (unreviewed entries).

Sub-pathway: (R)-pantoate from 3-methyl-2-oxobutanoate
Step 1 of 2: 3-methyl-2-oxobutanoate hydroxymethyltransferase (EC 2.1.2.11). Genes: panB (F9B74_02730, A0A6L9Y605)
  (6R)-5,10-methylene-5,6,7,8-tetrahydrofolate + 3-methyl-2-oxobutanoate + H2O = 2-dehydropantoate + (6S)-5,6,7,8-tetrahydrofolate [RHEA:11824]

Sub-pathway: (R)-pantothenate from (R)-pantoate and beta-alanine
Step 1 of 1: pantoate--beta-alanine ligase (AMP-forming) (EC 6.3.2.1). Genes: panC (F9B74_09255, A0A6L9Y8G9)
  (R)-pantoate + beta-alanine + ATP = (R)-pantothenate + AMP + diphosphate + H(+) [RHEA:10912]

Pathway: (R)-pantothenate biosynthesis (cofactor biosynthesis) in Pelistega ratti.
